Pyrimidine degradation in Sphingosinithalassobacter tenebrarum zrk23

Genome GCF_011057975.1 (Alphaproteobacteria); 6 of 7 orthologous groups present.

- SsuD, Pyrimidine monooxygenase RutA (COG2141; EC 1.14.99.46): G5C33_RS08855 (WP_165326881.1, 352 aa), G5C33_RS17870 (WP_165328387.1, 336 aa)
  (1) uracil + FMNH2 + NADH + O2 = (Z)-3-ureidoacrylate + FMN + NAD(+) + H2O + H(+). (2) thymine + FMNH2 + NADH + O2 = (Z)-2-methylureidoacrylate + FMN + NAD(+) + H2O + H(+)
- PncA, Ureidoacrylate amidohydrolase (COG1335; EC 3.5.1.110): G5C33_RS02920 (WP_206518623.1, 226 aa), G5C33_RS08840 (WP_165326875.1, 237 aa)
  (1) (Z)-3-ureidoacrylate + H2O + H(+) = (Z)-3-aminoacrylate + NH4(+) + CO2. (2) (Z)-2-methylureidoacrylate + H2O + H(+) = (Z)-2-methylaminoacrylate + NH4(+) + CO2
- RidA, Enamine deaminase RidA (COG0251; EC 3.5.99.10): G5C33_RS00420 (WP_165325407.1, 154 aa), G5C33_RS08845 (WP_165326877.1, 127 aa), G5C33_RS17060 (WP_165328919.1, 129 aa)
  (1) 2-iminobutanoate + H2O = 2-oxobutanoate + NH4(+). (2) 2-iminopropanoate + H2O = pyruvate + NH4(+)
- NfnB, Malonic semialdehyde reductase (COG0778; EC 1.1.1.298): G5C33_RS00195 (WP_165325368.1, 197 aa), G5C33_RS03960 (WP_165326022.1, 197 aa), G5C33_RS15595 (WP_165327986.1, 222 aa), G5C33_RS16555 (WP_165328910.1, 224 aa)
  3-hydroxypropanoate + NADP(+) = 3-oxopropanoate + NADPH + H(+)
- YdfG, 3-hydroxy acid dehydrogenase (COG4221; 1.1.1.298;EC 1.1.1.381): G5C33_RS00170 (WP_165325363.1, 265 aa), G5C33_RS13635 (WP_165327723.1, 223 aa)
  3-hydroxypropanoate + NADP(+) = 3-oxopropanoate + NADPH + H(+); L-allo-threonine + NADP(+) = aminoacetone + CO2 + NADPH
- RutF, NADH-flavin reductase (COG1853; EC 1.5.1.42): G5C33_RS01680 (WP_165325617.1, 163 aa), G5C33_RS03520 (WP_165325944.1, 181 aa)
  FMNH2 + NAD(+) = FMN + NADH + 2 H(+)
Not found in this genome: UraA (COG2233)
